Transport in Chania multitudinisentens RB-25
Subsystem of KBase model GCF_000520015.2, a genome-scale metabolic model of Chania multitudinisentens RB-25. It holds 83 reactions and 86 genes.
The model file names no subsystems; reactions are grouped by the subsystem or pathway that their identifiers have in BiGG, VMH, KEGG or MetaCyc, so a group may be only a fragment of its pathway.

1. Transport of dicarboxylates, extracellular, EC 2.A.56.-.-
   H+ [extracellular space] + Fumarate [extracellular space] <=> H+ [cytosol] + Fumarate [cytosol]
   Genes: Z042_RS07925 or Z042_RS19565

2. Transport of succinate, extracellular, EC 2.A.56.-.-
   Succinate [extracellular space] + H+ [extracellular space] <=> Succinate [cytosol] + H+ [cytosol]
   Genes: Z042_RS07925 or Z042_RS19565

3. L-methionine R-oxide transport via ABC system
   H2O [cytosol] + ATP [cytosol] + L-methionine R-oxide [extracellular space] => ADP [cytosol] + Phosphate [cytosol] + H+ [cytosol] + L-methionine R-oxide [cytosol]
   Genes: Z042_RS10015 and Z042_RS10020

4. Lead (Pb+2) ABC transporter
   H2O [cytosol] + ATP [cytosol] + Pb [cytosol] => ADP [cytosol] + Phosphate [cytosol] + H+ [cytosol] + Pb [extracellular space]
   Genes: Z042_RS21510 and Z042_RS02880

5. glycine transport in/out via proton symport, EC 2.A.3.1.-
   Glycine [extracellular space] + H+ [extracellular space] <=> Glycine [cytosol] + H+ [cytosol]
   Genes: Z042_RS13985

6. oligopeptide-transporting ATPase, EC 3.6.3.23, 3.A.1.5.-
   H2O [cytosol] + ATP [cytosol] + L-alanylglycine [extracellular space] => ADP [cytosol] + Phosphate [cytosol] + H+ [cytosol] + L-alanylglycine [cytosol]
   Genes: Z042_RS15275 or (Z042_RS12700 and Z042_RS15265) or Z042_RS15270 or (Z042_RS03325 and Z042_RS24340 and Z042_RS20420 and Z042_RS11535) or (Z042_RS15255 and Z042_RS21705)

7. Dipeptide transport via ABC system (ala-thr), EC 3.A.1.5.-
   H2O [cytosol] + ATP [cytosol] + ala-L-Thr-L [extracellular space] => ADP [cytosol] + Phosphate [cytosol] + H+ [cytosol] + ala-L-Thr-L [cytosol]
   Genes: Z042_RS15275 or (Z042_RS12700 and Z042_RS15265) or Z042_RS15270 or (Z042_RS03325 and Z042_RS24340 and Z042_RS20420 and Z042_RS11535) or (Z042_RS15255 and Z042_RS21705)

8. phosphate ABC transporter permease protein
   PPi [cytosol] + H+ [cytosol] => PPi [extracellular space] + H+ [extracellular space]
   Genes: Z042_RS05305

9. Dipeptide transport via ABC system (ala-glu), EC 3.A.1.5.-
   H2O [cytosol] + ATP [cytosol] + ala-L-glu-L [extracellular space] => ADP [cytosol] + Phosphate [cytosol] + H+ [cytosol] + ala-L-glu-L [cytosol]
   Genes: Z042_RS15275 or (Z042_RS12700 and Z042_RS15265) or Z042_RS15270 or (Z042_RS03325 and Z042_RS24340 and Z042_RS20420 and Z042_RS11535) or (Z042_RS15255 and Z042_RS21705)

10. salicin transport via PEP:Pyr PTS
   Phosphoenolpyruvate [cytosol] + Salicin [extracellular space] <=> Pyruvate [cytosol] + Salicin-6P [cytosol]
   Genes: Z042_RS11495 and Z042_RS03350

11. glycerol-3-phosphate transport in via proton symport
   H+ [extracellular space] + Glycerol-3-phosphate [extracellular space] <=> H+ [cytosol] + Glycerol-3-phosphate [cytosol]
   Genes: Z042_RS02915

12. Branched chain amino acid:H+ symporter (Leucine)
   H+ [extracellular space] + L-Leucine [extracellular space] <=> H+ [cytosol] + L-Leucine [cytosol]
   Genes: Z042_RS21995

13. oligopeptide-transporting ATPase, EC 3.6.3.23, 3.A.1.5.-
   H2O [cytosol] + ATP [cytosol] + Cys-Gly [extracellular space] => ADP [cytosol] + Phosphate [cytosol] + H+ [cytosol] + Cys-Gly [cytosol]
   Genes: Z042_RS15275 or (Z042_RS12700 and Z042_RS15265) or Z042_RS15270 or (Z042_RS03325 and Z042_RS24340 and Z042_RS20420 and Z042_RS11535) or (Z042_RS15255 and Z042_RS21705)

14. transport of (r)-3-hydroxybutanoate [extraorganism-cytosol](passive)
   (R)-3-Hydroxybutanoate [extracellular space] <=> (R)-3-Hydroxybutanoate [cytosol]
   Genes: Z042_RS23850

15. Ammonia transport via diffusion
   NH3 [extracellular space] <=> NH3 [cytosol]
   Genes: Z042_RS21670

16. hexanesulfonate transport via ABC system
   H2O [cytosol] + ATP [cytosol] + hexanesulfonate [extracellular space] => ADP [cytosol] + Phosphate [cytosol] + H+ [cytosol] + hexanesulfonate [cytosol]
   Genes: Z042_RS18740 and Z042_RS18745 and Z042_RS18730

17. oligopeptide-transporting ATPase, EC 3.6.3.23, 3.A.1.5.-
   H2O [cytosol] + ATP [cytosol] + Gly-Met [extracellular space] => ADP [cytosol] + Phosphate [cytosol] + H+ [cytosol] + Gly-Met [cytosol]
   Genes: Z042_RS15275 or (Z042_RS12700 and Z042_RS15265) or Z042_RS15270 or (Z042_RS03325 and Z042_RS24340 and Z042_RS20420 and Z042_RS11535) or (Z042_RS15255 and Z042_RS21705)

18. cytochrome oxidase bo3 (ubiquinol-8: 2.5 protons)
   0.5 O2 [cytosol] + 2.5 H+ [cytosol] + Ubiquinol-8 [cytosol] => H2O [cytosol] + 2.5 H+ [extracellular space] + Ubiquinone-8 [cytosol]
   Genes: Z042_RS21770 or Z042_RS21780 or Z042_RS21785 or Z042_RS21775 or (Z042_RS20725 and Z042_RS20720) or Z042_RS20765 or (Z042_RS19005 and Z042_RS19000)

19. Hexadecanoate transport via proton symport
   H+ [extracellular space] + Palmitate [extracellular space] <=> H+ [cytosol] + Palmitate [cytosol]
   Genes: Z042_RS12010

20. oligopeptide-transporting ATPase, EC 3.6.3.23, 3.A.1.5.-
   H2O [cytosol] + ATP [cytosol] + ala-L-asp-L [extracellular space] => ADP [cytosol] + Phosphate [cytosol] + H+ [cytosol] + ala-L-asp-L [cytosol]
   Genes: Z042_RS15275 or (Z042_RS12700 and Z042_RS15265) or Z042_RS15270 or (Z042_RS03325 and Z042_RS24340 and Z042_RS20420 and Z042_RS11535) or (Z042_RS15255 and Z042_RS21705)

21. Branched chain amino acid:H+ symporter (Isoleucine)
   H+ [extracellular space] + L-Isoleucine [extracellular space] <=> H+ [cytosol] + L-Isoleucine [cytosol]
   Genes: Z042_RS21995

22. Gly-Phe ABC transporters, EC 3.A.1.5.-
   H2O [cytosol] + ATP [cytosol] + Gly-Phe [extracellular space] => ADP [cytosol] + Phosphate [cytosol] + H+ [cytosol] + Gly-Phe [cytosol]
   Genes: Z042_RS15275 or (Z042_RS12700 and Z042_RS15265) or Z042_RS15270 or (Z042_RS03325 and Z042_RS24340 and Z042_RS20420 and Z042_RS11535) or (Z042_RS15255 and Z042_RS21705)

23. D-serine transport via proton symport, EC 2.A.3.1.-
   H+ [extracellular space] + D-Serine [extracellular space] <=> H+ [cytosol] + D-Serine [cytosol]
   Genes: Z042_RS13985

24. SERt2, EC 2.A.42.-.-
   L-Serine [extracellular space] + H+ [extracellular space] <=> L-Serine [cytosol] + H+ [cytosol]
   Genes: Z042_RS13985 or Z042_RS00845

25. ferrichrome transport via ABC system
   H2O [cytosol] + ATP [cytosol] + Ferrichrome [extracellular space] => ADP [cytosol] + Phosphate [cytosol] + H+ [cytosol] + Ferrichrome [cytosol]
   Genes: Z042_RS08830 and Z042_RS08835 and Z042_RS08840

26. Gly-Cys ABC transporters, EC 3.A.1.5.-
   H2O [cytosol] + ATP [cytosol] + Gly-Cys [extracellular space] => ADP [cytosol] + Phosphate [cytosol] + H+ [cytosol] + Gly-Cys [cytosol]
   Genes: Z042_RS15275 or (Z042_RS12700 and Z042_RS15265) or Z042_RS15270 or (Z042_RS03325 and Z042_RS24340 and Z042_RS20420 and Z042_RS11535) or (Z042_RS15255 and Z042_RS21705)

27. Xanthine ion-coupled transport, EC 2.A.40.-.-
   H+ [extracellular space] + XAN [extracellular space] <=> H+ [cytosol] + XAN [cytosol]
   Genes: Z042_RS04365

28. oligopeptide-transporting ATPase, EC 3.6.3.23, 3.A.1.5.-
   H2O [cytosol] + ATP [cytosol] + Gly-Gln [extracellular space] => ADP [cytosol] + Phosphate [cytosol] + H+ [cytosol] + Gly-Gln [cytosol]
   Genes: Z042_RS15275 or (Z042_RS12700 and Z042_RS15265) or Z042_RS15270 or (Z042_RS03325 and Z042_RS24340 and Z042_RS20420 and Z042_RS11535) or (Z042_RS15255 and Z042_RS21705)

29. allantoin transport in via proton symport
   H+ [extracellular space] + Allantoin [extracellular space] <=> H+ [cytosol] + Allantoin [cytosol]
   Genes: Z042_RS02955 and Z042_RS07815 and Z042_RS02215

30. iron (III) dicitrate transport via ABC system
   H2O [cytosol] + ATP [cytosol] + 2 Citrate [extracellular space] + fe3 [extracellular space] => ADP [cytosol] + Phosphate [cytosol] + H+ [cytosol] + 2 Citrate [cytosol] + fe3 [cytosol]
   Genes: Z042_RS14560 or Z042_RS20315

31. ATP phosphohydrolase (vitamin B12-importing), EC 3.6.3.33
   H2O [cytosol] + ATP [cytosol] + Vitamin B12r [extracellular space] => ADP [cytosol] + Phosphate [cytosol] + H+ [cytosol] + Vitamin B12r [cytosol]
   Genes: Z042_RS16740 and Z042_RS22925 and Z042_RS16750

32. D-alanine transport via proton symport, EC 2.A.3.1.-
   H+ [extracellular space] + D-Alanine [extracellular space] <=> H+ [cytosol] + D-Alanine [cytosol]
   Genes: Z042_RS13985 or Z042_RS13985

33. cytosine transport in via proton symport
   H+ [extracellular space] + Cytosine [extracellular space] <=> H+ [cytosol] + Cytosine [cytosol]
   Genes: Z042_RS07165 or (Z042_RS02955 and Z042_RS07815 and Z042_RS02215)

34. D-galactonate transport via proton symport, reversible
   H+ [extracellular space] + D-Galactonate [extracellular space] <=> H+ [cytosol] + D-Galactonate [cytosol]
   Genes: Z042_RS20220 and Z042_RS24150 and Z042_RS08920

35. Na+/malate symporter
   L-Malate [extracellular space] + Na+ [extracellular space] <=> L-Malate [cytosol] + Na+ [cytosol]
   Genes: Z042_RS23140 and Z042_RS02235

36. Maltose permease MAL31, EC 2.A.56.-.-
   H+ [extracellular space] + L-Malate [extracellular space] <=> H+ [cytosol] + L-Malate [cytosol]
   Genes: Z042_RS23140 and Z042_RS02235

37. Thiamine transporter
   H+ [extracellular space] + Thiamin [extracellular space] <=> H+ [cytosol] + Thiamin [cytosol]
   Genes: Z042_RS02955 and Z042_RS07815 and Z042_RS02215

38. monosaccharide-transporting ATPase, EC 3.6.3.17
   H2O [cytosol] + ATP [cytosol] + Thyminose [extracellular space] => ADP [cytosol] + Phosphate [cytosol] + H+ [cytosol] + Thyminose [cytosol]
   Genes: Z042_RS02375 and Z042_RS19750 and Z042_RS04205 and Z042_RS02370 and Z042_RS06540 and Z042_RS04220 and Z042_RS04210 and Z042_RS04215 and Z042_RS09115 and Z042_RS19755 and Z042_RS02385 and Z042_RS09110

39. Arsenate transporter
   Arsenate [cytosol] => Arsenate [extracellular space]
   Genes: Z042_RS01410

40. Inorganic phosphate transporter, EC 2.A.20.-.-
   Phosphate [cytosol] + H+ [cytosol] => Phosphate [extracellular space] + H+ [extracellular space]
   Genes: Z042_RS05305

41. ZN2t4
   Zn2+ [cytosol] + H+ [extracellular space] + K+ [extracellular space] <=> Zn2+ [extracellular space] + H+ [cytosol] + K+ [cytosol]
   Genes: Z042_RS20650

42. L-tryptophan transport in via proton symport, EC 2.A.3.1.-
   L-Tryptophan [extracellular space] + H+ [extracellular space] <=> L-Tryptophan [cytosol] + H+ [cytosol]
   Genes: Z042_RS08625

43. Gly-Try ABC transporters, EC 3.A.1.5.-
   H2O [cytosol] + ATP [cytosol] + Gly-Tyr [extracellular space] => ADP [cytosol] + Phosphate [cytosol] + H+ [cytosol] + Gly-Tyr [cytosol]
   Genes: Z042_RS15275 or (Z042_RS12700 and Z042_RS15265) or Z042_RS15270 or (Z042_RS03325 and Z042_RS24340 and Z042_RS20420 and Z042_RS11535) or (Z042_RS15255 and Z042_RS21705)

44. Proton sodium antiport
   H+ [cytosol] + Na+ [extracellular space] <=> H+ [extracellular space] + Na+ [cytosol]
   Genes: Z042_RS23480 or Z042_RS16125

45. Tetradecanoate transport via proton symport
   H+ [extracellular space] + Myristic acid [extracellular space] <=> H+ [cytosol] + Myristic acid [cytosol]
   Genes: Z042_RS12010

46. D-glucarate transport via proton symport, reversible, EC 2.A.3.1.-
   H+ [extracellular space] + D-Glucarate [extracellular space] <=> H+ [cytosol] + D-Glucarate [cytosol]
   Genes: Z042_RS23975

47. cobalt transport in/out via permease (no H+)
   Co2+ [cytosol] <=> Co2+ [extracellular space]
   Genes: Z042_RS15620 and Z042_RS19330 and Z042_RS03035

48. L-methionine S-oxide transport via ABC system
   H2O [cytosol] + ATP [cytosol] + L-Methionine S-oxide [extracellular space] => ADP [cytosol] + Phosphate [cytosol] + H+ [cytosol] + L-Methionine S-oxide [cytosol]
   Genes: Z042_RS10015 and Z042_RS10020

49. Transport of a-ketoglutarate, extracellular, EC 2.A.1.6.-
   2-Oxoglutarate [extracellular space] + H+ [extracellular space] <=> 2-Oxoglutarate [cytosol] + H+ [cytosol]
   Genes: Z042_RS23140 and Z042_RS02235

50. oligopeptide-transporting ATPase, EC 3.6.3.23, 3.A.1.5.-
   H2O [cytosol] + ATP [cytosol] + Ala-Leu [extracellular space] => ADP [cytosol] + Phosphate [cytosol] + H+ [cytosol] + Ala-Leu [cytosol]
   Genes: Z042_RS15275 or (Z042_RS12700 and Z042_RS15265) or Z042_RS15270 or (Z042_RS03325 and Z042_RS24340 and Z042_RS20420 and Z042_RS11535) or (Z042_RS15255 and Z042_RS21705)

51. cadminum transport out via antiport
   H+ [extracellular space] + K+ [extracellular space] + Cd2+ [cytosol] <=> H+ [cytosol] + K+ [cytosol] + Cd2+ [extracellular space]
   Genes: Z042_RS20650

52. cysteate transport via ABC system
   H2O [cytosol] + ATP [cytosol] + L-Cysteate [extracellular space] => ADP [cytosol] + Phosphate [cytosol] + H+ [cytosol] + L-Cysteate [cytosol]
   Genes: Z042_RS18740 and Z042_RS18745 and Z042_RS18730

53. oligopeptide-transporting ATPase, EC 3.6.3.23
   H2O [cytosol] + ATP [cytosol] + gly-asp-L [extracellular space] => ADP [cytosol] + Phosphate [cytosol] + H+ [cytosol] + gly-asp-L [cytosol]
   Genes: Z042_RS15275 or (Z042_RS12700 and Z042_RS15265) or Z042_RS15270 or (Z042_RS03325 and Z042_RS24340 and Z042_RS20420 and Z042_RS11535) or (Z042_RS15255 and Z042_RS21705)

54. Fe(III)dicitrate-ABC transport, EC 3.6.3.34, 7.2.2.r
   H2O [cytosol] + ATP [cytosol] + Fe(III)dicitrate [extracellular space] => ADP [cytosol] + Phosphate [cytosol] + H+ [cytosol] + Fe(III)dicitrate [cytosol]
   Genes: Z042_RS14560

55. nitrate transport in via proton symport
   H+ [extracellular space] + Nitrate [extracellular space] <=> H+ [cytosol] + Nitrate [cytosol]
   Genes: Z042_RS21305

56. MOPS transport via ABC system
   H2O [cytosol] + ATP [cytosol] + MOPS [extracellular space] => ADP [cytosol] + Phosphate [cytosol] + H+ [cytosol] + MOPS [cytosol]
   Genes: Z042_RS18740 and Z042_RS18745 and Z042_RS18730

57. Hypoxanthine ion-coupled transport
   H+ [extracellular space] + HYXN [extracellular space] <=> H+ [cytosol] + HYXN [cytosol]
   Genes: Z042_RS03985

58. Dipeptide transport via ABC system (gly-pro-L), EC 3.A.1.5.-
   H2O [cytosol] + ATP [cytosol] + gly-pro-L [extracellular space] => ADP [cytosol] + Phosphate [cytosol] + H+ [cytosol] + gly-pro-L [cytosol]
   Genes: Z042_RS15275 or (Z042_RS12700 and Z042_RS15265) or Z042_RS15270 or (Z042_RS03325 and Z042_RS24340 and Z042_RS20420 and Z042_RS11535) or (Z042_RS15255 and Z042_RS21705)

59. D-ribose transport out via ABC system, EC 3.A.1.2.-
   H2O [cytosol] + ATP [cytosol] + D-Ribose [cytosol] => ADP [cytosol] + Phosphate [cytosol] + H+ [cytosol] + D-Ribose [extracellular space]
   Genes: Z042_RS02375 and Z042_RS19750 and Z042_RS04205 and Z042_RS06540 and Z042_RS02370 and Z042_RS04220 and Z042_RS04210 and Z042_RS04215 and Z042_RS09115 and Z042_RS19755 and Z042_RS02385 and Z042_RS09110

60. Gly-Leu ABC transporters, EC 3.A.1.5.-
   H2O [cytosol] + ATP [cytosol] + Gly-Leu [extracellular space] => ADP [cytosol] + Phosphate [cytosol] + H+ [cytosol] + Gly-Leu [cytosol]
   Genes: Z042_RS15275 or (Z042_RS12700 and Z042_RS15265) or Z042_RS15270 or (Z042_RS03325 and Z042_RS24340 and Z042_RS20420 and Z042_RS11535) or (Z042_RS15255 and Z042_RS21705)

61. TYRt6, EC 2.A.3.1.-
   H+ [extracellular space] + L-Tyrosine [extracellular space] <=> H+ [cytosol] + L-Tyrosine [cytosol]
   Genes: Z042_RS08625

62. ABC-type manganese permease complex, EC 3.6.3.35, 3.A.1.15.-, 7.2.2.c
   H2O [cytosol] + ATP [cytosol] + Mn2+ [extracellular space] => ADP [cytosol] + Phosphate [cytosol] + Mn2+ [cytosol] + H+ [cytosol]
   Genes: Z042_RS16870 and Z042_RS16880 and Z042_RS16865 and Z042_RS16875

63. O2 transport via diffusion
   O2 [extracellular space] <=> O2 [cytosol]

64. Vitamin ABC transport
   H2O [cytosol] + ATP [cytosol] + Vitamin B12 [extracellular space] => ADP [cytosol] + Phosphate [cytosol] + H+ [cytosol] + Vitamin B12 [cytosol]
   Genes: Z042_RS16740 and Z042_RS16750 and Z042_RS22925

65. choline transport via proton symport
   H+ [extracellular space] + Choline [extracellular space] <=> H+ [cytosol] + Choline [cytosol]
   Genes: Z042_RS16100

66. Dipeptide transport via ABC system (gly-glu)
   H2O [cytosol] + ATP [cytosol] + gly-glu-L [extracellular space] => ADP [cytosol] + Phosphate [cytosol] + H+ [cytosol] + gly-glu-L [cytosol]
   Genes: Z042_RS15275 or (Z042_RS12700 and Z042_RS15265) or Z042_RS15270 or (Z042_RS03325 and Z042_RS24340 and Z042_RS20420 and Z042_RS11535) or (Z042_RS15255 and Z042_RS21705)

67. L-valine transport in via proton symport
   H+ [extracellular space] + L-Valine [extracellular space] <=> H+ [cytosol] + L-Valine [cytosol]
   Genes: Z042_RS21995

68. oligopeptide-transporting ATPase, EC 3.6.3.23, 3.A.1.5.-
   H2O [cytosol] + ATP [cytosol] + Ala-Gln [extracellular space] => ADP [cytosol] + Phosphate [cytosol] + H+ [cytosol] + Ala-Gln [cytosol]
   Genes: Z042_RS15275 or (Z042_RS12700 and Z042_RS15265) or Z042_RS15270 or (Z042_RS03325 and Z042_RS24340 and Z042_RS20420 and Z042_RS11535) or (Z042_RS15255 and Z042_RS21705)

69. Uracil permease, EC 2.A.40.-.-
   H+ [extracellular space] + Uracil [extracellular space] <=> H+ [cytosol] + Uracil [cytosol]
   Genes: (Z042_RS02955 and Z042_RS07815 and Z042_RS02215) or Z042_RS11130

70. Dipeptide transport via ABC system (met-ala), EC 3.A.1.5.-
   H2O [cytosol] + ATP [cytosol] + met-L-ala-L [extracellular space] => ADP [cytosol] + Phosphate [cytosol] + H+ [cytosol] + met-L-ala-L [cytosol]
   Genes: Z042_RS15275 or (Z042_RS12700 and Z042_RS15265) or Z042_RS15270 or (Z042_RS03325 and Z042_RS24340 and Z042_RS20420 and Z042_RS11535) or (Z042_RS15255 and Z042_RS21705)

71. Dipeptide transport via ABC system (gly-asn), EC 3.A.1.5.-
   H2O [cytosol] + ATP [cytosol] + gly-asn-L [extracellular space] => ADP [cytosol] + Phosphate [cytosol] + H+ [cytosol] + gly-asn-L [cytosol]
   Genes: Z042_RS15275 or (Z042_RS12700 and Z042_RS15265) or Z042_RS15270 or (Z042_RS03325 and Z042_RS24340 and Z042_RS20420 and Z042_RS11535) or (Z042_RS15255 and Z042_RS21705)

72. Octadecanoate transport via proton symport
   H+ [extracellular space] + ocdca [extracellular space] <=> H+ [cytosol] + ocdca [cytosol]
   Genes: Z042_RS12010

73. oligopeptide-transporting ATPase, EC 3.6.3.23, 3.A.1.5.-
   H2O [cytosol] + ATP [cytosol] + Ala-His [extracellular space] => ADP [cytosol] + Phosphate [cytosol] + H+ [cytosol] + Ala-His [cytosol]
   Genes: Z042_RS15275 or (Z042_RS12700 and Z042_RS15265) or Z042_RS15270 or (Z042_RS03325 and Z042_RS24340 and Z042_RS20420 and Z042_RS11535) or (Z042_RS15255 and Z042_RS21705)

74. PHEt6, EC 2.A.3.1.-
   L-Phenylalanine [extracellular space] + H+ [extracellular space] <=> L-Phenylalanine [cytosol] + H+ [cytosol]
   Genes: Z042_RS08625

75. CO2 transporter via diffusion
   CO2 [extracellular space] <=> CO2 [cytosol]

76. chlorideion transport out via diffusion
   Cl- [extracellular space] => Cl- [cytosol]

77. transport of 4-hydroxybenzyl alcohol [extraorganism-cytosol](passive)
   4-Hydroxy-benzylalcohol [cytosol] => 4-Hydroxy-benzylalcohol [extracellular space]

78. Copper transport via ABC system
   H2O [cytosol] + ATP [cytosol] + Cu2+ [extracellular space] => ADP [cytosol] + Phosphate [cytosol] + Cu2+ [cytosol] + H+ [cytosol]
   Genes: Z042_RS21510 and Z042_RS02880

79. Copper-transporting ATPase, EC 3.6.3.-, 3.6.3.4, 3.A.3.-.-
   H2O [cytosol] + ATP [cytosol] + Cu2+ [cytosol] => ADP [cytosol] + Phosphate [cytosol] + Cu2+ [extracellular space] + H+ [cytosol]
   Genes: Z042_RS21510 and Z042_RS02880

80. Mg2+-importing ATPase, EC 3.6.3.2, 7.2.2.m
   H2O [cytosol] + ATP [cytosol] + Mg [extracellular space] => ADP [cytosol] + Phosphate [cytosol] + H+ [cytosol] + Mg [cytosol]

81. magnesium transport in/out via permease (no H+), EC 1.A.35.-.-
   Mg [cytosol] <=> Mg [extracellular space]
   Genes: Z042_RS15620 and Z042_RS19330 and Z042_RS03035

82. EX_pro_L_e
   L-Proline [cytosol] <=> L-Proline [extracellular space]
   Genes: Z042_RS23500

83. L-proline transport in via proton symport
   H+ [extracellular space] + L-Proline [extracellular space] <=> H+ [cytosol] + L-Proline [cytosol]
   Genes: Z042_RS23500